A KEGG organism pathway
Organism: Pseudomonas denitrificans (nom. rej.) (Prokaryotes > Bacteria > other Gammaproteobacteria > Halopseudomonas)
Genes are placed on KEGG's reference pathway by orthology. The organism may not use every step.

## Reaction sequence 1 (genes listed for only part of it)
1) Phenylacetic acid => Phenylacetyl-CoA. ATP + Phenylacetic acid + CoA <=> AMP + Diphosphate + Phenylacetyl-CoA (R02539, EC 6.2.1.30). Catalysed by phenylacetate-CoA ligase: paaF (F1C79_07955).
2) Phenylacetyl-CoA => 2-(1,2-Epoxy-1,2-dihydrophenyl)acetyl-CoA. Phenylacetyl-CoA + Oxygen + NADPH + H+ <=> 2-(1,2-Epoxy-1,2-dihydrophenyl)acetyl-CoA + H2O + NADP+ (R09838, EC 1.14.13.149). Catalysed by ring-1,2-phenylacetyl-CoA epoxidase subunit PaaA: paaA (F1C79_07945); ring-1,2-phenylacetyl-CoA epoxidase subunit PaaC: paaC (F1C79_07935); ring-1,2-phenylacetyl-CoA epoxidase subunit PaaD: paaJ (F1C79_07930); ring-1,2-phenylacetyl-CoA epoxidase subunit PaaE: paaK (F1C79_07925).
3) 2-(1,2-Epoxy-1,2-dihydrophenyl)acetyl-CoA <=> 2-Oxepin-2(3H)-ylideneacetyl-CoA (R09837, EC 5.3.3.18). Catalysed by 2-(1,2-epoxy-1,2-dihydrophenyl)acetyl-CoA isomerase: F1C79_07975, F1C79_24160.
4) 2-Oxepin-2(3H)-ylideneacetyl-CoA => 3-Oxo-5,6-dehydrosuberyl-CoA semialdehyde. 2-Oxepin-2(3H)-ylideneacetyl-CoA + H2O <=> 3-Oxo-5,6-dehydrosuberyl-CoA semialdehyde (R09836, EC 3.3.2.12). Catalysed by oxepin-CoA hydrolase / 3-oxo-5,6-dehydrosuberyl-CoA semialdehyde dehydrogenase: paaZ (F1C79_07920).
5) 3-Oxo-5,6-dehydrosuberyl-CoA semialdehyde => 3-Oxo-5,6-dehydrosuberyl-CoA. 3-Oxo-5,6-dehydrosuberyl-CoA semialdehyde + NADP+ + H2O <=> 3-Oxo-5,6-dehydrosuberyl-CoA + NADPH + H+ (R09820, EC 1.2.1.91). Catalysed by oxepin-CoA hydrolase / 3-oxo-5,6-dehydrosuberyl-CoA semialdehyde dehydrogenase: paaZ.
6) 3-Oxo-5,6-dehydrosuberyl-CoA => 5-Carboxy-2-pentenoyl-CoA. 3-Oxo-5,6-dehydrosuberyl-CoA + CoA <=> 5-Carboxy-2-pentenoyl-CoA + Acetyl-CoA (R09839, EC 2.3.1.223). Catalysed by 2-(1,2-epoxy-1,2-dihydrophenyl)acetyl-CoA isomerase: F1C79_07975, F1C79_24160.
7) 5-Carboxy-2-pentenoyl-CoA => (3S)-3-Hydroxyadipyl-CoA. 5-Carboxy-2-pentenoyl-CoA + H2O <=> (3S)-3-Hydroxyadipyl-CoA (R06942, EC 4.2.1.17). Catalysed by enoyl-CoA hydratase: F1C79_07365, F1C79_07980.
8) (3S)-3-Hydroxyadipyl-CoA => 3-Oxoadipyl-CoA. (3S)-3-Hydroxyadipyl-CoA + NAD+ <=> 3-Oxoadipyl-CoA + NADH + H+ (R06941, EC 1.1.1.157). Catalysed by 3-hydroxybutyryl-CoA dehydrogenase: F1C79_07370, paaC (F1C79_07970), F1C79_24905.
9) 3-Oxoadipyl-CoA => Succinyl-CoA. Reaction R00829. No gene is listed for this step.

## Further reactions
* trans-Cinnamate => cis-3-(3-Carboxyethenyl)-3,5-cyclohexadiene-1,2-diol. trans-Cinnamate + Oxygen + NADH + H+ <=> cis-3-(3-Carboxyethenyl)-3,5-cyclohexadiene-1,2-diol + NAD+ (R06783, EC 1.14.12.19). Catalysed by 3-phenylpropionate/trans-cinnamate dioxygenase ferredoxin component: F1C79_06010.
* trans-3-Hydroxycinnamate => trans-2,3-Dihydroxycinnamate. trans-3-Hydroxycinnamate + Oxygen + NADH + H+ <=> trans-2,3-Dihydroxycinnamate + H2O + NAD+ (R06787, EC 1.14.13.127). Catalysed by 3-(3-hydroxy-phenyl)propionate hydroxylase: F1C79_05245, F1C79_05275.
* 3-(3-Hydroxyphenyl)propanoic acid => 3-(2,3-Dihydroxyphenyl)propanoate. 3-(3-Hydroxyphenyl)propanoic acid + Oxygen + NADH + H+ <=> 3-(2,3-Dihydroxyphenyl)propanoate + H2O + NAD+ (R06786, EC 1.14.13.127). Catalysed by 3-(3-hydroxy-phenyl)propionate hydroxylase: F1C79_05245, F1C79_05275.
* Phenylpropanoate => cis-3-(Carboxy-ethyl)-3,5-cyclo-hexadiene-1,2-diol. Phenylpropanoate + Oxygen + NADH + H+ <=> cis-3-(Carboxy-ethyl)-3,5-cyclo-hexadiene-1,2-diol + NAD+ (R06782, EC 1.14.12.19). Catalysed by 3-phenylpropionate/trans-cinnamate dioxygenase ferredoxin component: F1C79_06010.
* Phenylacetyl-CoA => Phenylacetic acid. Phenylacetyl-CoA + H2O <=> Phenylacetic acid + CoA (R09840, EC 3.1.2.-). Catalysed by acyl-CoA thioesterase: paaI (F1C79_07965).
* Phenylpyruvate <=> L-Phenylalanine. L-Phenylalanine + 2-Oxoglutarate <=> Phenylpyruvate + L-Glutamate (R00694, EC 2.6.1.57, 2.6.1.9). Catalysed by histidinol-phosphate aminotransferase: F1C79_02160, F1C79_30655; aromatic-amino-acid transaminase: F1C79_14255.
* D-Phenylalanine => Phenylpyruvate. D-Phenylalanine + H2O + Quinone <=> Phenylpyruvate + Ammonia + Hydroquinone (R01374, EC 1.4.5.1). Catalysed by D-amino-acid dehydrogenase: F1C79_21800, F1C79_23280.
* Phenylpyruvate => 2-Hydroxyphenylacetate. Phenylpyruvate + Oxygen <=> 2-Hydroxyphenylacetate + CO2 (R01372, EC 1.13.11.27). Catalysed by 4-hydroxyphenylpyruvate dioxygenase: hppD (F1C79_14965).
* Phenylacetaldehyde <=> Phenylacetic acid. Phenylacetaldehyde + NAD+ + H2O <=> Phenylacetic acid + NADH + H+ (R02536, EC 1.2.1.39). Catalysed by phenylacetaldehyde dehydrogenase: F1C79_04830, F1C79_08005.
* 2-Phenylacetamide => Phenylacetic acid. 2-Phenylacetamide + H2O <=> Phenylacetic acid + Ammonia (R02540, EC 3.5.1.4). Catalysed by amidase: F1C79_04810, F1C79_05820, F1C79_25475, F1C79_26240.
* L-Phenylalanine => N-Acetyl-L-phenylalanine. Acetyl-CoA + L-Phenylalanine <=> CoA + N-Acetyl-L-phenylalanine (R00693, EC 2.3.1.53). Catalysed by L-phenylalanine/L-methionine N-acetyltransferase: F1C79_15310.
* L-Phenylalanine => 2-Phenylacetamide. L-Phenylalanine + Oxygen <=> 2-Phenylacetamide + CO2 (R00698, EC 1.11.1.21). Catalysed by catalase-peroxidase: katG (F1C79_06865).
* Phenethylamine <=> Phenylacetaldehyde. Phenethylamine + Oxygen + H2O <=> Phenylacetaldehyde + Ammonia + Hydrogen peroxide (R02613, EC 1.4.3.4). Catalysed by monoamine oxidase: F1C79_19310, F1C79_26820.
* L-Phenylalanine => L-Tyrosine. Tetrahydrobiopterin + L-Phenylalanine + Oxygen <=> Dihydrobiopterin + L-Tyrosine + H2O (R01795, EC 1.14.16.1). Catalysed by phenylalanine-4-hydroxylase: F1C79_02455.

## Other genes on the map
* F1C79_07940: 1,2-phenylacetyl-CoA epoxidase subunit

This pathway is Phenylalanine metabolism - Pseudomonas denitrificans (nom. rej.).
KEGG pathway pden00360
Class: Metabolism > Amino acid metabolism
